Purine and Pyrimidine Biosynthesis in Macrococcus canis KM45013
Subsystem of EMBL GEMs Macrococcus canis KM45013, a genome-scale metabolic model of Macrococcus canis KM45013. It holds 22 reactions and 24 genes.
The model file names no subsystems; reactions are grouped by the subsystem or pathway that their identifiers have in BiGG, VMH, KEGG or MetaCyc, so a group may be only a fragment of its pathway.

1. Adenylosuccinate synthase, EC 6.3.4.4
   L-Aspartate + GTP + IMP -> N6-(1,2-Dicarboxyethyl)-AMP + GDP + 2 H+ + Phosphate  (cytosol)
   Genes: MCCS_RS00100 [WP_086041426_1]

2. Adenylsuccinate lyase, EC 4.3.2.2
   N6-(1,2-Dicarboxyethyl)-AMP <-> AMP + Fumarate  (cytosol)
   Genes: purB [WP_086043232_1]

3. Adenylosuccinate lyase, EC 4.3.2.2
   (S)-2-[5-Amino-1-(5-phospho-D-ribosyl)imidazole-4-carboxamido]succinate <-> 5-Amino-1-(5-Phospho-D-ribosyl)imidazole-4-carboxamide + Fumarate  (cytosol)
   Genes: purB [WP_086043232_1]

4. Phosphoribosylaminoimidazolecarboxamide formyltransferase, EC 2.1.2.3
   10-Formyltetrahydrofolate + 5-Amino-1-(5-Phospho-D-ribosyl)imidazole-4-carboxamide <-> 5-Formamido-1-(5-phospho-D-ribosyl)imidazole-4-carboxamide + 5,6,7,8-Tetrahydrofolate  (cytosol)
   Genes: purH [WP_086042223_1]

5. IMP cyclohydrolase, EC 3.5.4.10
   H2O + IMP <-> 5-Formamido-1-(5-phospho-D-ribosyl)imidazole-4-carboxamide  (cytosol)
   Genes: purH [WP_086042223_1]

6. Phosphoribosylglycinamide formyltransferase, EC 2.1.2.2
   10-Formyltetrahydrofolate + N1-(5-Phospho-D-ribosyl)glycinamide <-> N2-Formyl-N1-(5-phospho-D-ribosyl)glycinamide + H+ + 5,6,7,8-Tetrahydrofolate  (cytosol)
   Genes: purN [WP_086042222_1]

7. Phosphoribosylformylglycinamidine synthase, EC 6.3.5.3
   ATP + N2-Formyl-N1-(5-phospho-D-ribosyl)glycinamide + L-Glutamine + H2O -> ADP + 2-(Formamido)-N1-(5-phospho-D-ribosyl)acetamidine + L-Glutamate + H+ + Phosphate  (cytosol)
   Genes: purS [WP_086042217_1] and purQ [WP_086042218_1] and purL [WP_086042219_1]

8. Phosphoribosylaminoimidazole synthase, EC 6.3.3.1
   ATP + 2-(Formamido)-N1-(5-phospho-D-ribosyl)acetamidine -> ADP + 5-amino-1-(5-phospho-D-ribosyl)imidazole + 2 H+ + Phosphate  (cytosol)
   Genes: purM [WP_086042221_1]

9. Phosphoribosylaminoimidazole carboxylase, EC 6.3.4.18
   5-amino-1-(5-phospho-D-ribosyl)imidazole + ATP + Bicarbonate -> 5-phosphoribosyl-5-carboxyaminoimidazole + ADP + H+ + Phosphate  (cytosol)
   Genes: purK [WP_086042215_1]

10. Phosphoribosylaminoimidazole carboxylase (mutase rxn), EC 5.4.99.18
   5-amino-1-(5-phospho-D-ribosyl)imidazole-4-carboxylate <-> 5-phosphoribosyl-5-carboxyaminoimidazole  (cytosol)
   Genes: purE [WP_086042214_1]

11. Aspartate carbamoyltransferase, EC 2.1.3.2
   L-Aspartate + Carbamoyl phosphate -> N-Carbamoyl-L-aspartate + H+ + Phosphate  (cytosol)
   Genes: MCCS_RS04860 [WP_086042302_1]

12. Dihydroorotase, EC 3.5.2.3
   (S)-Dihydroorotate + H2O <-> N-Carbamoyl-L-aspartate + H+  (cytosol)
   Genes: MCCS_RS04865 [WP_086042303_1]

13. CTP synthase (glutamine), EC 6.3.4.2
   ATP + L-Glutamine + H2O + UTP -> ADP + CTP + L-Glutamate + 2 H+ + Phosphate  (cytosol)
   Genes: MCCS_RS11105 [WP_086043404_1]

14. Dihydoorotic acid dehydrogenase  irreversible, EC 1.3.99.11
   (S)-Dihydroorotate + O2 -> Hydrogen peroxide + Orotate  (cytosol)
   Genes: MCCS_RS04880 [WP_086042306_1] and MCCS_RS04885 [WP_086042307_1]

15. Orotate phosphoribosyltransferase, EC 2.4.2.10
   Orotidine 5'-phosphate + Diphosphate <-> Orotate + 5-Phospho-alpha-D-ribose 1-diphosphate  (cytosol)
   Genes: pyrE [WP_086042309_1]

16. Glutamine phosphoribosyldiphosphate amidotransferase, EC 2.4.2.14
   L-Glutamine + H2O + 5-Phospho-alpha-D-ribose 1-diphosphate -> L-Glutamate + Diphosphate + 5-Phospho-beta-D-ribosylamine  (cytosol)
   Genes: purF [WP_086042220_1]

17. Phosphoribosylglycinamide synthase, EC 6.3.4.13
   ATP + Glycine + 5-Phospho-beta-D-ribosylamine <-> ADP + N1-(5-Phospho-D-ribosyl)glycinamide + H+ + Phosphate  (cytosol)
   Genes: purD [WP_086042224_1]

18. IMP dehydrogenase, EC 1.1.1.205
   H2O + IMP + NAD+ -> H+ + NADH + Xanthosine 5'-phosphate  (cytosol)
   Genes: guaB [WP_086043607_1] or MCCS_RS08620 [WP_086043676_1]

19. GMP synthase, EC 6.3.5.2
   ATP + Ammonium + Xanthosine 5'-phosphate -> AMP + GMP + 2 H+ + Diphosphate  (cytosol)
   Genes: MCCS_RS00280 [WP_086041457_1]

20. GMP synthase, EC 6.3.5.2
   ATP + L-Glutamine + H2O + Xanthosine 5'-phosphate -> AMP + L-Glutamate + GMP + 2 H+ + Diphosphate  (cytosol)
   Genes: MCCS_RS00280 [WP_086041457_1] or guaA [WP_086043606_1]

21. Orotidine-5'-phosphate decarboxylase, EC 4.1.1.23
   H+ + Orotidine 5'-phosphate -> CO2 + UMP  (cytosol)
   Genes: pyrF [WP_086042308_1]

22. Phosphoribosylaminoimidazolesuccinocarboxamide synthase, EC 6.3.2.6
   5-amino-1-(5-phospho-D-ribosyl)imidazole-4-carboxylate + L-Aspartate + ATP -> (S)-2-[5-Amino-1-(5-phospho-D-ribosyl)imidazole-4-carboxamido]succinate + ADP + H+ + Phosphate  (cytosol)
   Genes: purC [WP_086042216_1]

Genes: purB, MCCS_RS00100, purH, purK, purE, MCCS_RS04860, MCCS_RS11105, MCCS_RS04880, MCCS_RS04885, MCCS_RS04865, purN, purF, MCCS_RS00280, guaA, guaB, MCCS_RS08620, pyrF, pyrE, purD, purM, purC, purS, purQ, purL